Organism: Panicum hallii ("FIL2")

Inferred computationally, by protein orthology, from the curated rice pathway; names of forms and residue numbers follow that pathway's proteins.

Steps (the source gives no order):

Step 1: D-ononitol+galactinol->D-galactosylononitol+myo-inositol
Equation: D-ononitol + galactinol -> D-galactosylononitol + myo-inositol
Location: cytosol
Where:
  galactinol = alpha-D-galactosyl-(1->3)-1D-myo-inositol

Step 2: D-pinitol+galactinol->galactopinitol A+myo-inositol
Equation: D-pinitol + galactinol -> galactopinitol A + myo-inositol
Location: cytosol
Enzyme or catalyst: galactosyltransferase family, hexosyltransferase activity (EC 2.4.1)
Where:
  galactosyltransferase family = any of GQ55_4G320500, GQ55_1G270000, GQ55_3G471900, GQ55_2G276600, GQ55_6G025000

Genes (5): GQ55_1G270000, GQ55_2G276600, GQ55_3G471900, GQ55_4G320500, GQ55_6G025000

These steps make up the pathway: Galactosylcyclitol biosynthesis
Plant Reactome R-PHA-1119341; GO: carbohydrate derivative biosynthetic process (GO:1901137)

Parent pathway: Secondary metabolism